D-alanine biosynthesis in Marinilactibacillus piezotolerans

Class: Amino-acid biosynthesis. Proteins placed by automatic annotation (unreviewed entries).

Sub-pathway: D-alanine from L-alanine
Step 1 of 1: alanine racemase (EC 5.1.1.1). Genes: SAMN04488569_100748 (A0A1I3WDQ8)
  L-alanine = D-alanine [RHEA:20249]
